Pyruvate metabolism - Cryptosporidium hominis
KEGG pathway cho00620
Organism: Cryptosporidium hominis (Eukaryotes > Protists > Alveolates > Apicomplexans)
The steps and any description are KEGG's general ones. This genome's genes are matched to them by orthology.
Class: Metabolism > Carbohydrate metabolism

[C4-dicarboxylic acid cycle, NADP - malic enzyme type (module M00172, partly present)]
(1) Phosphoenolpyruvate => Oxaloacetate. Orthophosphate + Oxaloacetate <=> H2O + Phosphoenolpyruvate + CO2 (R00345, EC 4.1.1.31). Catalysed by phosphoenolpyruvate carboxylase: Chro.50389.
(2) Oxaloacetate <=> (S)-Malate. Reaction R00343. No gene is listed for this step.
(3) (S)-Malate <=> Pyruvate + CO2. (S)-Malate + NADP+ <=> Pyruvate + CO2 + NADPH + H+ (R00216, EC 1.1.1.40). Catalysed by malate dehydrogenase (oxaloacetate-decarboxylating)(NADP+): Chro.50314.
(4) Pyruvate <=> Phosphoenolpyruvate. Reaction R00206. No gene is listed for this step.

[Further reactions]
Phosphoenolpyruvate => Pyruvate. ATP + Pyruvate <=> ADP + Phosphoenolpyruvate (R00200, EC 2.7.1.40). Catalysed by pyruvate kinase: Chro.10234.
Acetate <=> Acetyl adenylate. ATP + Acetate <=> Diphosphate + Acetyl adenylate (R00316, EC 6.2.1.1). Catalysed by acetyl-CoA synthetase: Chro.10418.
Acetyl adenylate <=> Acetyl-CoA. Acetyl adenylate + CoA <=> AMP + Acetyl-CoA (R00236, EC 6.2.1.1). Catalysed by acetyl-CoA synthetase: Chro.10418.
Acetyl-CoA => Malonyl-CoA. ATP + Acetyl-CoA + HCO3- <=> ADP + Orthophosphate + Malonyl-CoA (R00742, EC 6.4.1.2). Catalysed by acetyl-CoA carboxylase / biotin carboxylase 1: Chro.80425.
Phosphoenolpyruvate => Pyruvate. Nucleoside triphosphate + Pyruvate <=> NDP + Phosphoenolpyruvate (R02320, EC 2.7.1.40). Catalysed by pyruvate kinase: Chro.10234.
(S)-Malate <=> Oxaloacetate. (S)-Malate + FAD <=> Oxaloacetate + FADH2 (R01257, EC 1.1.5.4). Catalysed by malate dehydrogenase (quinone): Chro.80050.
Acetaldehyde <=> Acetyl-CoA. Acetaldehyde + CoA + NAD+ <=> Acetyl-CoA + NADH + H+ (R00228, EC 1.2.1.10). Catalysed by acetaldehyde dehydrogenase / alcohol dehydrogenase: Chro.80199.
Ethanol <=> Acetaldehyde. Ethanol + NAD+ <=> Acetaldehyde + NADH + H+ (R00754, EC 1.1.1.1). Catalysed by acetaldehyde dehydrogenase / alcohol dehydrogenase: Chro.80199.

[Compounds on the reference map, across all species]
Pyruvate; Acetyl-CoA; Acetate; Oxaloacetate; Succinate; Formate; Thiamin diphosphate; Phosphoenolpyruvate; Malonyl-CoA; Acetaldehyde; Fumarate; (S)-Malate; (S)-Lactate; Acetyl phosphate; (R)-Lactate; Acetoacetyl-CoA; (S)-Lactaldehyde; Ethanol; Methylglyoxal; (R)-Lactaldehyde; (R)-2-Hydroxybutane-1,2,4-tricarboxylate; (R)-2-Ethylmalate; alpha-Isopropylmalate; Acetylenedicarboxylate; (R)-S-Lactoylglutathione; 2-Hydroxyethylenedicarboxylate; 2-(alpha-Hydroxyethyl)thiamine diphosphate; Acetyl adenylate; 2-Propylmalate; Enzyme N6-(lipoyl)lysine; Enzyme N6-(dihydrolipoyl)lysine; [Dihydrolipoyllysine-residue acetyltransferase] S-acetyldihydrolipoyllysine

[Related pathways]
Glycolysis / Gluconeogenesis; Fatty acid biosynthesis; Alanine, aspartate and glutamate metabolism; Glycine, serine and threonine metabolism; Glyoxylate and dicarboxylate metabolism; Propanoate metabolism; Butanoate metabolism; Nicotinate and nicotinamide metabolism
